Membrane Lipid Metabolism in Myroides guanonis DSM 26542
Subsystem of EMBL GEMs Myroides guanonis DSM 26542, a genome-scale metabolic model of Myroides guanonis DSM 26542. It holds 42 reactions and 26 genes.
The model file names no subsystems; reactions are grouped by the subsystem or pathway that their identifiers have in BiGG, VMH, KEGG or MetaCyc, so a group may be only a fragment of its pathway.

1. Acetyl-CoA C-acyltransferase (decanoyl-CoA) (r), EC 2.3.1.9
   3-Oxododecanoyl-CoA + CoA → Acetyl-CoA + Decanoyl-CoA (n-C10:0CoA)  (cytosol)
   Genes: WP_090678822.1

2. Acetyl-CoA C-acetyltransferase, EC 2.3.1.9
   2 Acetyl-CoA ⇌ Acetoacetyl-CoA + CoA  (cytosol)
   Genes: WP_090678139.1 or WP_090678822.1

3. 3-hydroxyacyl-CoA dehydrogenase (acetoacetyl-CoA), EC 1.1.1.35
   Acetoacetyl-CoA + H+ + NADH ⇌ (S)-3-Hydroxybutanoyl-CoA + NAD+  (cytosol)
   Genes: WP_090677300.1

4. 3-hydroxyacyl-CoA dehydratase (3-hydroxybutanoyl-CoA), EC 4.2.1.55
   (S)-3-Hydroxybutanoyl-CoA ⇌ Crotonoyl-CoA + H2O  (cytosol)
   Genes: WP_090679617.1

5. Acyl-CoA dehydrogenase (butanoyl-CoA), EC 1.3.99.3
   Butanoyl-CoA + FAD ⇌ Crotonoyl-CoA + FADH2  (cytosol)
   Genes: WP_090681306.1

6. Acetyl-CoA C-acyltransferase (butanoyl-CoA) (r), EC 2.3.1.9
   Acetyl-CoA + Butanoyl-CoA ⇌ 3-Oxohexanoyl-CoA + CoA  (cytosol)
   Genes: WP_090678822.1

7. 3-hydroxyacyl-CoA dehydrogenase (3-oxohexanoyl-CoA), EC 1.1.1.35
   3-Oxohexanoyl-CoA + H+ + NADH ⇌ (S)-3-Hydroxyhexanoyl-CoA + NAD+  (cytosol)
   Genes: WP_090677300.1 or WP_090678823.1

8. 3-hydroxyacyl-CoA dehydratase (3-hydroxyhexanoyl-CoA), EC 4.2.1.74
   (S)-3-Hydroxyhexanoyl-CoA ⇌ H2O + Trans-Hex-2-enoyl-CoA  (cytosol)
   Genes: WP_090679617.1 or WP_090679966.1

9. Acyl-CoA dehydrogenase (hexanoyl-CoA), EC 1.3.99.3
   FAD + Hexanoyl-CoA (n-C6:0CoA) ⇌ FADH2 + Trans-Hex-2-enoyl-CoA  (cytosol)
   Genes: WP_090681306.1

10. Acetyl-CoA C-acyltransferase (hexanoyl-CoA) (r), EC 2.3.1.9
   Acetyl-CoA + Hexanoyl-CoA (n-C6:0CoA) ⇌ 3-Oxooctanoyl-CoA + CoA  (cytosol)
   Genes: WP_090678822.1

11. 3-hydroxyacyl-CoA dehydrogenase (3-oxooctanoyl-CoA), EC 1.1.1.35
   3-Oxooctanoyl-CoA + H+ + NADH ⇌ (S)-3-Hydroxyoctanoyl-CoA + NAD+  (cytosol)
   Genes: WP_090677300.1 or WP_090678823.1

12. 3-hydroxyacyl-CoA dehydratase (3-hydroxyoctanoyl-CoA), EC 4.2.1.74
   (S)-3-Hydroxyoctanoyl-CoA ⇌ H2O + Trans-Oct-2-enoyl-CoA  (cytosol)
   Genes: WP_090679617.1 or WP_090679966.1

13. Acyl-CoA dehydrogenase (octanoyl-CoA), EC 1.3.99.3
   FAD + Octanoyl-CoA (n-C8:0CoA) ⇌ FADH2 + Trans-Oct-2-enoyl-CoA  (cytosol)
   Genes: WP_090681306.1

14. Acetyl-CoA C-acyltransferase (octanoyl-CoA) (r), EC 2.3.1.9
   Acetyl-CoA + Octanoyl-CoA (n-C8:0CoA) ⇌ 3-Oxodecanoyl-CoA + CoA  (cytosol)
   Genes: WP_090678822.1

15. 3-hydroxyacyl-CoA dehydrogenase (3-oxodecanoyl-CoA), EC 1.1.1.35
   3-Oxodecanoyl-CoA + H+ + NADH ⇌ (S)-3-Hydroxydecanoyl-CoA + NAD+  (cytosol)
   Genes: WP_090677300.1 or WP_090678823.1

16. 3-hydroxyacyl-CoA dehydratase (3-hydroxydecanoyl-CoA), EC 4.2.1.74
   (S)-3-Hydroxydecanoyl-CoA ⇌ Trans-Dec-2-enoyl-CoA + H2O  (cytosol)
   Genes: WP_090679617.1 or WP_090679966.1

17. Acyl-CoA dehydrogenase (decanoyl-CoA), EC 1.3.99.3
   Decanoyl-CoA (n-C10:0CoA) + FAD ⇌ Trans-Dec-2-enoyl-CoA + FADH2  (cytosol)
   Genes: WP_090681306.1

18. Acetyl-CoA C-acyltransferase (dodecanoyl-CoA) (r), EC 2.3.1.9
   Acetyl-CoA + Dodecanoyl-CoA (n-C12:0CoA) ⇌ 3-Oxotetradecanoyl-CoA + CoA  (cytosol)
   Genes: WP_090678822.1

19. 3-hydroxyacyl-CoA dehydrogenase (3-oxotetradecanoyl-CoA), EC 1.1.1.35
   3-Oxotetradecanoyl-CoA + H+ + NADH ⇌ (S)-3-Hydroxytetradecanoyl-CoA + NAD+  (cytosol)
   Genes: WP_090677300.1 or WP_090678823.1

20. 3-hydroxyacyl-CoA dehydratase (3-hydroxytetradecanoyl-CoA), EC 4.2.1.74
   (S)-3-Hydroxytetradecanoyl-CoA ⇌ H2O + Trans-Tetradec-2-enoyl-CoA  (cytosol)
   Genes: WP_090679617.1 or WP_090679966.1

21. Acyl-CoA dehydrogenase (tetradecanoyl-CoA), EC 1.3.99.3
   FAD + Tetradecanoyl-CoA (n-C14:0CoA) ⇌ FADH2 + Trans-Tetradec-2-enoyl-CoA  (cytosol)
   Genes: WP_090681306.1

22. 3-cis-2-trans-enoyl-CoA isomerase, EC 5.3.3.8
   Tetradecenoyl-CoA (n-C14:1CoA) ⇌ Trans-Tetradec-2-enoyl-CoA  (cytosol)
   Genes: WP_090679617.1

23. Acetyl-CoA C-acyltransferase (tetradecanoyl-CoA) (r), EC 2.3.1.9
   Acetyl-CoA + Tetradecanoyl-CoA (n-C14:0CoA) ⇌ 3-Oxohexadecanoyl-CoA + CoA  (cytosol)
   Genes: WP_090678822.1

24. 3-hydroxyacyl-CoA dehydrogenase (3-oxohexadecanoyl-CoA), EC 1.1.1.35
   3-Oxohexadecanoyl-CoA + H+ + NADH ⇌ (S)-3-Hydroxyhexadecanoyl-CoA + NAD+  (cytosol)
   Genes: WP_090677300.1 or WP_090678823.1

25. 3-hydroxyacyl-CoA dehydratase (3-hydroxyhexadecanoyl-CoA), EC 4.2.1.74
   (S)-3-Hydroxyhexadecanoyl-CoA ⇌ H2O + Trans-Hexadec-2-enoyl-CoA  (cytosol)
   Genes: WP_090679617.1 or WP_090679966.1

26. Acyl-CoA dehydrogenase (hexadecanoyl-CoA), EC 1.3.99.3
   FAD + Palmitoyl-CoA (n-C16:0CoA) ⇌ FADH2 + Trans-Hexadec-2-enoyl-CoA  (cytosol)
   Genes: WP_090681306.1

27. 3-cis-2-trans-enoyl-CoA isomerase, EC 5.3.3.8
   Hexadecenoyl-CoA (n-C16:1CoA) ⇌ Trans-Hexadec-2-enoyl-CoA  (cytosol)
   Genes: WP_090679617.1

28. Acetyl-CoA acyltransferase (hexadecanoyl-CoA), (r)
   3-Oxooctadecanoyl-CoA + CoA ⇌ Acetyl-CoA + Palmitoyl-CoA (n-C16:0CoA)  (cytosol)

29. Acetyl-CoA carboxylase, EC 6.4.1.2
   Acetyl-CoA + ATP + Bicarbonate → ADP + H+ + Malonyl-CoA + Phosphate  (cytosol)
   Genes: (WP_090679623.1 and WP_090679627.1) or (WP_090678226.1 and WP_090678734.1 and WP_090679999.1 and WP_090680001.1)

30. Malonyl-CoA-ACP transacylase, EC 2.3.1.86
   Acyl carrier protein + Malonyl-CoA ⇌ CoA + Malonyl-[acyl-carrier protein]  (cytosol)
   Genes: WP_090678240.1

31. Beta-ketoacyl-ACP synthase, EC 2.3.1.86
   Acetyl-ACP + H+ + Malonyl-[acyl-carrier protein] → Acyl carrier protein + Acetoacetyl-ACP + CO2  (cytosol)
   Genes: WP_090677961.1 or WP_090679185.1 or WP_090679190.1 or WP_090679236.1 or WP_090679997.1 or WP_090681109.1 or (WP_090677961.1 and WP_090678647.1)

32. Acetyl-CoA ACP transacylase, EC 2.3.1.86
   Acyl carrier protein + Acetyl-CoA ⇌ Acetyl-ACP + CoA  (cytosol)
   Genes: WP_090677961.1 or WP_090678435.1 or WP_090678647.1 or WP_090679185.1 or WP_090679236.1 or WP_090679997.1 or WP_090681109.1 or (WP_002988156.1 and WP_090678435.1)

33. Beta-ketoacyl-ACP synthase (2), EC 2.3.1.180
   Acetyl-CoA + H+ + Malonyl-[acyl-carrier protein] → Acetoacetyl-ACP + CO2 + CoA  (cytosol)
   Genes: WP_090677961.1 or WP_090678435.1 or WP_090679185.1 or WP_090679205.1 or WP_090679997.1 or WP_090681109.1 or (WP_090677961.1 and WP_090678647.1)

34. 3-hydroxy-myristoyl-ACP synthesis
   Dodecanoyl-ACP (n-C12:0ACP) + 2 H+ + Malonyl-[acyl-carrier protein] + NADPH → (R)-3-Hydroxytetradecanoyl-[acyl-carrier protein] + Acyl carrier protein + CO2 + NADP+  (cytosol)
   Genes: (WP_090677692.1 and WP_090677961.1) or (WP_090677692.1 and WP_090679236.1) or (WP_090677692.1 and WP_090677961.1 and WP_090678647.1) or (WP_090677961.1 and WP_090678647.1 and WP_090681400.1)

35. Malonyl-ACP decarboxylase, EC 4.1.1.87
   H+ + Malonyl-[acyl-carrier protein] → Acetyl-ACP + CO2  (cytosol)
   Genes: WP_090677961.1 or WP_090679185.1 or WP_090679236.1 or WP_090679997.1 or WP_090681109.1

36. Acyl-CoA dehydrogenase (dodecanoyl-CoA), EC 1.3.99.3
   Dodecanoyl-CoA (n-C12:0CoA) + FAD → Trans-Dodec-2-enoyl-CoA + FADH2  (cytosol)
   Genes: WP_090681306.1

37. 3-hydroxyacyl-CoA dehydratase (3-hydroxydodecanoyl-CoA), EC 4.2.1.74
   (S)-3-Hydroxydodecanoyl-CoA ⇌ Trans-Dodec-2-enoyl-CoA + H2O  (cytosol)
   Genes: WP_090679617.1

38. Acyl-CoA dehydrogenase (octadecanoyl-CoA)
   FAD + Stearoyl-CoA (n-C18:0CoA) ⇌ FADH2 + Trans-Octadec-2-enoyl-CoA  (cytosol)
   Genes: WP_090681306.1

39. 3-cis-2-trans-enoyl-CoA isomerase, EC 5.3.3.8
   Octadecenoyl-CoA (n-C18:1CoA) ⇌ Trans-Octadec-2-enoyl-CoA  (cytosol)
   Genes: WP_090679617.1

40. 3-hydroxyacyl-CoA dehydratase (3-hydroxyoctadecanoyl-CoA), EC 4.2.1.134
   (S)-3-Hydroxyoctadecanoyl-CoA ⇌ H2O + Trans-Octadec-2-enoyl-CoA  (cytosol)
   Genes: WP_090679617.1

41. 3-hydroxyacyl-CoA dehydrogenase (3-oxododecanoyl-CoA), EC 1.1.1.35
   3-Oxododecanoyl-CoA + H+ + NADH ⇌ (S)-3-Hydroxydodecanoyl-CoA + NAD+  (cytosol)
   Genes: WP_090677300.1 or WP_090678823.1

42. 3-hydroxyacyl-CoA dehydrogenase (3-oxooctadecanoyl-CoA), peroxisomal, EC 1.1.1.35
   3-Oxooctadecanoyl-CoA + H+ + NADH ⇌ (S)-3-Hydroxyoctadecanoyl-CoA + NAD+  (cytosol)
   Genes: WP_090677300.1